TCA cycle in Desulfovibrio brasiliensis JCM 12178
Subsystem of EMBL GEMs Desulfovibrio brasiliensis JCM 12178, a genome-scale metabolic model of Desulfovibrio brasiliensis JCM 12178. It holds 3 reactions and 5 genes.
The model file names no subsystems; reactions are grouped by the subsystem or pathway that their identifiers have in BiGG, VMH, KEGG or MetaCyc, so a group may be only a fragment of its pathway.

reaction | equation | compartment | EC | gene rule | PMID
FRD5 | Fumarate + Menaquinol 6 -> Succinate + Menaquinone 6 | cytosol | 1.3.99.1 | WP_054648284.1 and WP_054648286.1 and WP_054648288.1 | -
PC: Pyruvate carboxylase | ATP + Bicarbonate + Pyruvate -> ADP + H+ + Oxaloacetate + Phosphate | cytosol | 6.4.1.1 | WP_054648105.1 | -
PDHcr: Pyruvate dehydrogenase (dihydrolipoamide dehydrogenase) reversible | Nicotinamide adenine dinucleotide + Dihydrolipoamide -> H+ + Nicotinamide adenine dinucleotide - reduced + Lipoamide | cytosol | 1.8.1.4 | WP_054650002.1 | -